Pathway: Glycine, serine and threonine metabolism - Riemerella anatipestifer ATCC 11845 = DSM 15868
KEGG pathway ran00260
Organism: Riemerella anatipestifer ATCC 11845 = DSM 15868 (Prokaryotes > Bacteria > Bacteroidota > Riemerella)
Projected from a reference pathway through KEGG orthologs, so not all of it need apply to this organism.
Class: Metabolism > Amino acid metabolism

Glycine cleavage system (module M00621, complete in this genome)
1. Glycine + Lipoylprotein <=> [Protein]-S8-aminomethyldihydrolipoyllysine + CO2 (R03425, EC 1.4.4.2). Catalysed by glycine cleavage system P protein (glycine dehydrogenase): Riean_0705.
2. [Protein]-S8-aminomethyldihydrolipoyllysine + Tetrahydrofolate <=> Dihydrolipoylprotein + 5,10-Methylenetetrahydrofolate + Ammonia (R04125, EC 2.1.2.10). Catalysed by glycine cleavage system T protein (aminomethyltransferase): Riean_0162.
3. Dihydrolipoylprotein => Lipoylprotein. Dihydrolipoylprotein + NAD+ <=> Lipoylprotein + NADH + H+ (R03815, EC 1.8.1.4). Catalysed by dihydrolipoyl dehydrogenase: Riean_0476, Riean_0665.
4. From the substrate of step 2: Glycine + Tetrahydrofolate => Ammonia + 5,10-Methylenetetrahydrofolate. Glycine + Tetrahydrofolate + NAD+ <=> 5,10-Methylenetetrahydrofolate + Ammonia + CO2 + NADH + H+ (R01221, EC 1.4.1.27). Catalysed by glycine cleavage system P protein (glycine dehydrogenase): Riean_0705; dihydrolipoyl dehydrogenase: Riean_0476, Riean_0665; glycine cleavage system T protein (aminomethyltransferase): Riean_0162; glycine cleavage system H protein: Riean_1531.

Threonine biosynthesis, aspartate => homoserine => threonine (module M00018, partly present)
1. L-Aspartate => 4-Phospho-L-aspartate. ATP + L-Aspartate <=> ADP + 4-Phospho-L-aspartate (R00480, EC 2.7.2.4). Catalysed by aspartate kinase: Riean_0619; bifunctional aspartokinase / homoserine dehydrogenase 1: Riean_1577.
2. 4-Phospho-L-aspartate => L-Aspartate 4-semialdehyde. L-Aspartate 4-semialdehyde + Orthophosphate + NADP+ <=> 4-Phospho-L-aspartate + NADPH + H+ (R02291, EC 1.2.1.11). Catalysed by aspartate-semialdehyde dehydrogenase: Riean_1072.
3. L-Aspartate 4-semialdehyde <=> L-Homoserine. L-Homoserine + NAD+ <=> L-Aspartate 4-semialdehyde + NADH + H+ (R01773, EC 1.1.1.3). Catalysed by bifunctional aspartokinase / homoserine dehydrogenase 1: Riean_1577. Alternatively: L-Homoserine + NADP+ <=> L-Aspartate 4-semialdehyde + NADPH + H+ (R01775, EC 1.1.1.3). Catalysed by bifunctional aspartokinase / homoserine dehydrogenase 1: Riean_1577.
4. L-Homoserine => O-Phospho-L-homoserine. Reaction R01771. No gene is listed for this step.
5. O-Phospho-L-homoserine => L-Threonine. Reaction R01466. No gene is listed for this step.

Serine biosynthesis, glycerate-3P => serine (module M00020, partly present)
1. 3-Phospho-D-glycerate <=> 3-Phosphonooxypyruvate. 3-Phospho-D-glycerate + NAD+ <=> 3-Phosphonooxypyruvate + NADH + H+ (R01513, EC 1.1.1.95). Catalysed by D-3-phosphoglycerate dehydrogenase / 2-oxoglutarate reductase: Riean_0149, Riean_1573.
2. 3-Phosphonooxypyruvate <=> O-Phospho-L-serine. O-Phospho-L-serine + 2-Oxoglutarate <=> 3-Phosphonooxypyruvate + L-Glutamate (R04173, EC 2.6.1.52). Catalysed by phosphoserine aminotransferase: Riean_0150.
3. O-Phospho-L-serine => L-Serine. Reaction R00582. No gene is listed for this step.

Further reactions
- Glycine <=> L-Serine. 5,10-Methylenetetrahydrofolate + Glycine + H2O <=> Tetrahydrofolate + L-Serine (R00945, EC 2.1.2.1). Catalysed by glycine hydroxymethyltransferase: Riean_0763.
- L-Serine => Pyruvate. L-Serine <=> Pyruvate + Ammonia (R00220, EC 4.3.1.17). Catalysed by L-serine dehydratase: Riean_1690.
- L-Serine + L-Homocysteine => L-Cystathionine. L-Serine + L-Homocysteine <=> L-Cystathionine + H2O (R01290, EC 4.2.1.22). Catalysed by cystathionine beta-synthase: Riean_0472.
- Glycine <=> L-2-Amino-3-oxobutanoic acid. Acetyl-CoA + Glycine <=> CoA + L-2-Amino-3-oxobutanoic acid (R00371, EC 2.3.1.29). Catalysed by glycine C-acetyltransferase: Riean_0469, Riean_0499.
- L-Serine => L-Cysteine. L-Serine + Hydrogen sulfide <=> L-Cysteine + H2O (R00891, EC 4.2.1.22). Catalysed by cystathionine beta-synthase: Riean_0472.
- L-Serine => Phosphatidylserine. CDP-diacylglycerol + L-Serine <=> CMP + Phosphatidylserine (R01800, EC 2.7.8.8). Catalysed by CDP-diacylglycerol---serine O-phosphatidyltransferase: Riean_0549.
- L-Serine => L-Tryptophan. L-Serine + Indoleglycerol phosphate <=> L-Tryptophan + D-Glyceraldehyde 3-phosphate + H2O (R02722, EC 4.2.1.20). Catalysed by tryptophan synthase alpha chain: Riean_0232; tryptophan synthase beta chain: Riean_0234.
- 2-Phospho-D-glycerate <=> 3-Phospho-D-glycerate (R01518, EC 5.4.2.12). Catalysed by 2,3-bisphosphoglycerate-independent phosphoglycerate mutase: Riean_0163.

Modules complete in this genome
- Glycine cleavage system (M00621)
